Folate transport and metabolism - Novilysobacter ciconiae
KEGG pathway lcic04981
Organism: Novilysobacter ciconiae (Prokaryotes > Bacteria > other Gammaproteobacteria > Novilysobacter)
Derived from the reference map by orthology, which does not show that the pathway is active here.
Only part of this genome's gene assignments is listed here.
Class: Organismal Systems > Digestive system

## Genes
  INQ41_10695: dihydrofolate reductase [K00287; EC 1.5.1.3]
  metH (INQ41_07910): methionine synthase [K00548; EC 2.1.1.13]
  INQ41_10700: thymidylate synthase [K00560; EC 2.1.1.45]
  INQ41_02245: serine hydroxymethyltransferase [K00600; EC 2.1.2.1]
  INQ41_03020: 5-formyltetrahydrofolate cyclo-ligase [K01934; EC 6.3.3.2]
